Adenosylcobalamin biosynthesis in Bizionia saleffrena

Class: Cofactor biosynthesis. Proteins placed by automatic annotation (unreviewed entries).

Sub-pathway: adenosylcobalamin from cob(II)yrinate a,c-diamide
Step 2 of 7: corrinoid adenosyltransferase (EC 2.5.1.17). Genes: ES676_00485 (A0A8H2QKI1)
  2 cob(II)alamin + reduced [electron-transfer flavoprotein] + 2 ATP = 2 adenosylcob(III)alamin + 2 triphosphate + oxidized [electron-transfer flavoprotein] + 3 H(+) [RHEA:28671]
  2 cob(II)yrinate a,c diamide + reduced [electron-transfer flavoprotein] + 2 ATP = 2 adenosylcob(III)yrinate a,c-diamide + 2 triphosphate + oxidized [electron-transfer flavoprotein] + 3 H(+) [RHEA:11528]
